EMBL GEMs Denitrobacterium detoxificans NPOH1: Murein Recycling
Organism: Denitrobacterium detoxificans NPOH1
5 reactions and 3 genes.
The model file names no subsystems; reactions are grouped by the subsystem or pathway that their identifiers have in BiGG, VMH, KEGG or MetaCyc, so a group may be only a fragment of its pathway.

1. D-alanine-D-alanine dipeptidase, EC 3.4.13.22
   D-Alanyl-D-alanine + H2O => 2 D-Alanine  (cytosol)
   Genes: WP_082867989.1

2. Murein L,D-endopeptidase (murein5px3p) (periplasm)
   H2O + Two disacharide linked murein units, pentapeptide corsslinked tripeptide (A2pm->A2pm) (middle of chain) => Two linked disacharide pentapeptide and tripeptide murein units (uncrosslinked, middle of chain)  (periplasm)
   Genes: WP_082868022.1

3. Murein lytic transglycosylase (murein4p3p) (periplasm)
   Two linked disacharide tetrapeptide and tripeptide murein units (uncrosslinked, middle of chain) => N-Acetyl-D-glucosamine(anhydrous)N-Acetylmuramyl-tripeptide + N-Acetyl-D-glucosamine(anhydrous)N-Acetylmuramyl-tetrapeptide  (periplasm)

4. N-Acetyl-D-glucosamine(anhydrous)N-Acetylmuramyl-tripeptide amidase (periplasm)
   N-Acetyl-D-glucosamine(anhydrous)N-Acetylmuramyl-tripeptide + H2O => L-alanine-D-glutamate-meso-2,6-diaminoheptanedioate + N-Acetyl-D-glucosamine(anhydrous)N-Acetylmuramic acid  (periplasm)
   Genes: WP_074777271.1

5. N-Acetyl-D-glucosamine(anhydrous)N-Acetylmuramyl-tetrapeptide amidase (periplasm)
   N-Acetyl-D-glucosamine(anhydrous)N-Acetylmuramyl-tetrapeptide + H2O => L-alanine-D-glutamate-meso-2,6-diaminoheptanedioate-D-alanine + N-Acetyl-D-glucosamine(anhydrous)N-Acetylmuramic acid  (periplasm)
   Genes: WP_074777271.1

Genes: WP_074777271.1, WP_082867989.1, WP_082868022.1